Organism: Microthlaspi erraticum. Proteins placed by automatic annotation (unreviewed entries).

Member: phosphoenolpyruvate carboxykinase (ATP) (EC 4.1.1.49). Genes: MERR_LOCUS21905 (A0A6D2J529), MERR_LOCUS23159 (A0A6D2J7I0)
  oxaloacetate + ATP = phosphoenolpyruvate + ADP + CO2 [RHEA:18617]

Pathway: gluconeogenesis (carbohydrate biosynthesis) in Microthlaspi erraticum.
